Pathway: Glycerophospholipid metabolism - Kwoniella mangroviensis
KEGG pathway kmg00564
Organism: Kwoniella mangroviensis (Eukaryotes > Fungi > Basidiomycetes > Tremellomycetes)
Projected from a reference pathway through KEGG orthologs, so not all of it need apply to this organism.
Class: Metabolism > Lipid metabolism

## Phosphatidylcholine (PC) biosynthesis, PE => PC (module M00091, complete in this genome)
Step 1: Phosphatidylethanolamine => Phosphatidyl-N-methylethanolamine. S-Adenosyl-L-methionine + Phosphatidylethanolamine <=> S-Adenosyl-L-homocysteine + Phosphatidyl-N-methylethanolamine (R02056, EC 2.1.1.17). Catalysed by phosphatidylethanolamine/phosphatidyl-N-methylethanolamine N-methyltransferase: I203_102402 (30166336); phosphatidylethanolamine N-methyltransferase: I203_103203 (30167237).
Step 2: Phosphatidyl-N-methylethanolamine => Phosphatidyl-N-dimethylethanolamine. S-Adenosyl-L-methionine + Phosphatidyl-N-methylethanolamine <=> S-Adenosyl-L-homocysteine + Phosphatidyl-N-dimethylethanolamine (R03424, EC 2.1.1.71). Catalysed by phosphatidylethanolamine/phosphatidyl-N-methylethanolamine N-methyltransferase: I203_102402.
Step 3: Phosphatidyl-N-dimethylethanolamine => Phosphatidylcholine. S-Adenosyl-L-methionine + Phosphatidyl-N-dimethylethanolamine <=> S-Adenosyl-L-homocysteine + Phosphatidylcholine (R01320, EC 2.1.1.71). Catalysed by phosphatidylethanolamine/phosphatidyl-N-methylethanolamine N-methyltransferase: I203_102402.

## Phosphatidylethanolamine (PE) biosynthesis, PA => PS => PE (module M00093, complete in this genome)
Step 1: Phosphatidate => CDP-diacylglycerol. CTP + Phosphatidate <=> Diphosphate + CDP-diacylglycerol (R01799, EC 2.7.7.41). Catalysed by phosphatidate cytidylyltransferase: I203_107420 (30161986).
Step 2: CDP-diacylglycerol => Phosphatidylserine. CDP-diacylglycerol + L-Serine <=> CMP + Phosphatidylserine (R01800, EC 2.7.8.8). Catalysed by CDP-diacylglycerol---serine O-phosphatidyltransferase: I203_101417 (30165285).
Step 3: Phosphatidylserine => Phosphatidylethanolamine. Phosphatidylserine <=> Phosphatidylethanolamine + CO2 (R02055, EC 4.1.1.65). Catalysed by phosphatidylserine decarboxylase: I203_104784 (30160086), I203_107061 (30161621), I203_107619 (30162180), I203_100820 (30166460).

## Phosphatidylcholine (PC) biosynthesis, choline => PC (module M00090, partly present)
Step 1: Choline => Choline phosphate. ATP + Choline <=> ADP + Choline phosphate (R01021, EC 2.7.1.32). Catalysed by choline kinase: I203_103280 (30165801).
Step 2: Choline phosphate => CDP-choline. CTP + Choline phosphate <=> Diphosphate + CDP-choline (R01890, EC 2.7.7.15). Catalysed by choline-phosphate cytidylyltransferase: I203_105641 (30161268).
Step 3: CDP-choline => Phosphatidylcholine. Reaction R01321. No gene is listed for this step.

## Further reactions
- CDP-ethanolamine => Phosphatidylethanolamine. CDP-ethanolamine + 1,2-Diacyl-sn-glycerol <=> CMP + Phosphatidylethanolamine (R02057, EC 2.7.8.1). Catalysed by ethanolaminephosphotransferase: I203_107716 (30162278).
- Phosphatidylcholine => Phosphatidate. Phosphatidylcholine + H2O <=> Phosphatidate + Choline (R01310, EC 3.1.4.4). Catalysed by phospholipase D1/2: I203_102897 (30163684), I203_102435 (30166368).
- Phosphatidate => 1,2-Diacyl-sn-glycerol. Phosphatidate + H2O <=> 1,2-Diacyl-sn-glycerol + Orthophosphate (R02239, EC 3.1.3.4). Catalysed by phosphatidate phosphatase LPIN: I203_100274 (30165666); diacylglycerol diphosphate phosphatase / phosphatidate phosphatase: I203_105288 (30160920), I203_100730 (30166550).
- 1,2-Diacyl-sn-glycerol => Diacylglycerylhomoserine. 1,2-Diacyl-sn-glycerol + S-Adenosyl-L-methionine <=> Diacylglycerylhomoserine + 5'-Methylthioadenosine (R09072). Catalysed by betaine lipid synthase: I203_102510 (30166439).
- Diacylglycerylhomoserine => Diacylglyceryl-N,N,N-trimethylhomoserine. Diacylglycerylhomoserine + 3 S-Adenosyl-L-methionine <=> Diacylglyceryl-N,N,N-trimethylhomoserine + 3 S-Adenosyl-L-homocysteine (R09073). Catalysed by betaine lipid synthase: I203_102510.
- 1,2-Diacyl-sn-glycerol => Phosphatidate. CTP + 1,2-Diacyl-sn-glycerol <=> CDP + Phosphatidate (R09944, EC 2.7.1.174). Catalysed by diacylglycerol kinase (CTP): I203_100854 (30162311).
- 1-Acyl-sn-glycero-3-phosphocholine => Phosphatidylcholine. Acyl-CoA + 1-Acyl-sn-glycero-3-phosphocholine <=> CoA + Phosphatidylcholine (R01318, EC 2.3.1.23). Catalysed by lysophospholipid acyltransferase: I203_104019 (30166135).
- 1-Acyl-sn-glycero-3-phosphocholine => sn-Glycero-3-phosphocholine. 1-Acyl-sn-glycero-3-phosphocholine + H2O <=> sn-Glycero-3-phosphocholine + Fatty acid (R02746, EC 3.1.1.5). Catalysed by lysophospholipid hydrolase: I203_102041 (30163049).
- sn-Glycero-3-phosphocholine => sn-Glycerol 3-phosphate + Choline. sn-Glycero-3-phosphocholine + H2O <=> Choline + sn-Glycerol 3-phosphate (R01030, EC 3.1.4.46). Catalysed by glycerophosphoryl diester phosphodiesterase: I203_103337 (30165856).
- sn-Glycerol 3-phosphate <=> Glycerone phosphate. sn-Glycerol 3-phosphate + NAD+ <=> Glycerone phosphate + NADH + H+ (R00842, EC 1.1.1.8). Catalysed by glycerol-3-phosphate dehydrogenase (NAD+): I203_104345 (30160521), I203_106579 (30166737).
- 1-Acyl-sn-glycerol 3-phosphate => Phosphatidate. Phosphatidate + CoA <=> 1-Acyl-sn-glycerol 3-phosphate + Acyl-CoA (R02241, EC 2.3.1.51). Catalysed by lysophosphatidate acyltransferase: I203_105905 (30161528); lysophospholipid acyltransferase: I203_104019.
- sn-Glycerol 3-phosphate <=> Glycerone phosphate. sn-Glycerol 3-phosphate + FAD <=> Glycerone phosphate + FADH2 (R00848, EC 1.1.5.3). Catalysed by glycerol-3-phosphate dehydrogenase: I203_106360 (30167450).
- sn-Glycerol 3-phosphate => 1-Acyl-sn-glycerol 3-phosphate. sn-Glycerol 3-phosphate + Acyl-CoA <=> 1-Acyl-sn-glycerol 3-phosphate + CoA (R00851, EC 2.3.1.15). Catalysed by glycerol-3-phosphate O-acyltransferase / dihydroxyacetone phosphate acyltransferase: I203_103338 (30165857), I203_106610 (30166706).
- 2-Acyl-sn-glycero-3-phosphocholine => sn-Glycero-3-phosphocholine. 2-Acyl-sn-glycero-3-phosphocholine + H2O <=> sn-Glycero-3-phosphocholine + Fatty acid (R02747, EC 3.1.1.5). Catalysed by lysophospholipase II: I203_100150 (30167868); lysophospholipid hydrolase: I203_102041.
- Phosphatidylethanolamine => Phosphatidate. Phosphatidylethanolamine + H2O <=> Ethanolamine + Phosphatidate (R02051, EC 3.1.4.4). Catalysed by phospholipase D1/2: I203_102897, I203_102435.
- 1-Acyl-sn-glycero-3-phosphoethanolamine => sn-Glycero-3-phosphoethanolamine. 1-Acyl-sn-glycero-3-phosphoethanolamine + H2O <=> Fatty acid + sn-Glycero-3-phosphoethanolamine (R03416, EC 3.1.1.5). Catalysed by lysophospholipid hydrolase: I203_102041.
- sn-Glycero-3-phosphoethanolamine => Ethanolamine + sn-Glycerol 3-phosphate. sn-Glycero-3-phosphoethanolamine + H2O <=> Ethanolamine + sn-Glycerol 3-phosphate (R01470, EC 3.1.4.46). Catalysed by glycerophosphoryl diester phosphodiesterase: I203_103337.
- 1-Acyl-sn-glycero-3-phosphoethanolamine => Phosphatidylethanolamine. Phosphatidylethanolamine + CoA <=> 1-Acyl-sn-glycero-3-phosphoethanolamine + Acyl-CoA (R04480, EC 2.3.1.23). Catalysed by lysophospholipid acyltransferase: I203_104019.
- 2-Acyl-sn-glycero-3-phosphoethanolamine => sn-Glycero-3-phosphoethanolamine. 2-Acyl-sn-glycero-3-phosphoethanolamine + H2O <=> Fatty acid + sn-Glycero-3-phosphoethanolamine (R03417, EC 3.1.1.5). Catalysed by lysophospholipase II: I203_100150; lysophospholipid hydrolase: I203_102041.
- CDP-diacylglycerol => Phosphatidylglycerophosphate. CDP-diacylglycerol + sn-Glycerol 3-phosphate <=> CMP + Phosphatidylglycerophosphate (R01801, EC 2.7.8.5). Catalysed by CDP-diacylglycerol---glycerol-3-phosphate 3-phosphatidyltransferase: I203_106440 (30167528).
- Phosphatidylglycerol => 1,2-Diacyl-sn-glycerol + 1,2-Diacyl-sn-glycerol. Phosphatidylglycerol + H2O <=> 1,2-Diacyl-sn-glycerol + sn-Glycerol 3-phosphate (R02027, EC 3.1.4.-). Catalysed by phosphatidylglycerol phospholipase C: I203_105352 (30160982).
- CDP-diacylglycerol + Phosphatidylglycerol => Cardiolipin. Phosphatidylglycerol + CDP-diacylglycerol <=> Cardiolipin + CMP (R02030, EC 2.7.8.41). Catalysed by cardiolipin synthase (CMP-forming): I203_106773 (30167672).
- Cardiolipin => Monolysocardiolipin. Cardiolipin + H2O <=> Monolysocardiolipin + Fatty acid (R09038, EC 3.1.1.-). Catalysed by cardiolipin-specific phospholipase: I203_102985 (30163776).
- Monolysocardiolipin => Cardiolipin. Acyl-CoA + Monolysocardiolipin <=> CoA + Cardiolipin (R09037, EC 2.3.1.-). Catalysed by monolysocardiolipin acyltransferase: I203_108192 (30164899).
- CDP-diacylglycerol => 1-Phosphatidyl-D-myo-inositol. CDP-diacylglycerol + myo-Inositol <=> CMP + 1-Phosphatidyl-D-myo-inositol (R01802, EC 2.7.8.11). Catalysed by CDP-diacylglycerol--inositol 3-phosphatidyltransferase: I203_106290 (30164576).
- 1-Acylglycerophosphoinositol => 1-Phosphatidyl-D-myo-inositol. Acyl-CoA + 1-Acylglycerophosphoinositol <=> CoA + 1-Phosphatidyl-D-myo-inositol (R09034, EC 2.3.1.-). Catalysed by lysophospholipid acyltransferase: I203_104019.
- 1-Acyl-sn-glycero-3-phosphoserine => Phosphatidylserine. Acyl-CoA + 1-Acyl-sn-glycero-3-phosphoserine <=> CoA + Phosphatidylserine (R09035, EC 2.3.1.-). Catalysed by lysophospholipid acyltransferase: I203_104019.
- 1-Acyl-sn-glycero-3-phosphoglycerol => Phosphatidylglycerol. Acyl-CoA + 1-Acyl-sn-glycero-3-phosphoglycerol <=> CoA + Phosphatidylglycerol (R09036, EC 2.3.1.-). Catalysed by lysophospholipid acyltransferase: I203_104019.

## Other genes on the map
- I203_100258 (30165683): lysophospholipase [K13333; EC 3.1.1.5]
- I203_100252 (30165689): lysophospholipase [K13333; EC 3.1.1.5]

## Modules complete in this genome
- Phosphatidylcholine (PC) biosynthesis, PE => PC (M00091)
- Phosphatidylethanolamine (PE) biosynthesis, PA => PS => PE (M00093)
